Dimethylallyl diphosphate biosynthesis in Chitinophaga dinghuensis

Class: Isoprenoid biosynthesis. Proteins placed by automatic annotation (unreviewed entries).

Other members. Genes: CLV59_11374 (A0A327VL08)
